Organism: Trifolium pratense
Source: MapMan bin assignment (PLAZA 5.0)

Genes assigned to this bin (1):
- TPR.G17600

MapMan bin: Protein translocation > endoplasmic reticulum > GET post-translational insertion system > component GET3
Identifier: 23.3.2.1
Parent bin: Protein translocation > endoplasmic reticulum > GET post-translational insertion system
